CTP biosynthesis via de novo pathway in Mycolicibacterium hassiacum DSM 44199

Class: Pyrimidine metabolism. Proteins placed by automatic annotation (unreviewed entries).

Sub-pathway: UDP from UMP (UMPK route)
Step 1 of 1: UMP kinase (EC 2.7.4.22). Genes: pyrH (C731_1744, K5BGQ9)
  UMP + ATP = UDP + ADP [RHEA:24400]

Sub-pathway: CTP from UDP
Step 2 of 2: CTP synthase (glutamine hydrolyzing) (EC 6.3.4.2). Genes: pyrG (C731_2409, K5BF46)
  UTP + L-glutamine + ATP + H2O = CTP + L-glutamate + ADP + phosphate + 2 H(+) [RHEA:26426]
